Cell wall biosynthesis in Salmonella bongori serovar 66 z41 str SA19983605
Subsystem of AGORA2 Salmonella bongori serovar 66 z41 str SA19983605, a genome-scale metabolic model of Salmonella bongori serovar 66 z41 str SA19983605, version 2.01. It holds 33 reactions and 19 genes.

- Acetyl-CoA + D-Glucosamine 1-phosphate → N-Acetyl-D-glucosamine 1-phosphate + CoA + H+ in the cytosol. glucosamine-1-phosphate N-acetyltransferase (EC 2.3.1.157), encoded by LFZ56_RS21860 and LFZ56_RS21860.
- ATP + Ammonium + Undecaprenyl-diphospho-N-acetylmuramoyl-(N-acetylglucosamine)-L-alanyl-D-glutamyl-L-lysyl-D-alanyl-D-alanine → ADP + H+ + phosphate + Undecaprenyl-diphospho-N-acetylmuramoyl-(N-acetylglucosamine)-L-alanyl-D-glutaminyl-L-lysyl-D-alanyl-D-alanine in the cytosol. glutamine synthetase (uaaAgld) (EC 6.3.1.2), encoded by LFZ56_RS21120.
- Glycerol 3-phosphate + fa6coa,Iso-C16:0 CoA Isohexadecanoyl-CoA ⇌ 1-hexadecanoyl-sn-glycerol 3-phosphate + CoA in the cytosol. Hexadecanoyl(palmitoyl)-glycerol-3-phosphate O-acyltransferase, encoded by LFZ56_RS20245 or (LFZ56_RS12830 and LFZ56_RS03330).
- D-Glucosamine 1-phosphate ⇌ D-Glucosamine 6-phosphate in the cytosol. phosphoglucosamine mutase (EC 5.4.2.10), encoded by LFZ56_RS02640.
- Glycerol 3-phosphate + Stearoyl-CoA (n-C18:0CoA) → 1-octadecanoyl-sn-glycerol 3-phosphate + CoA in the cytosol. Stearoyl-glycerol-3-phosphate O-acyltransferase, encoded by LFZ56_RS20245 or (LFZ56_RS03330 and LFZ56_RS12830).
- Glycerol 3-phosphate + Tetradecanoyl-CoA (n-C14:0CoA) ⇌ 1-tetradecanoyl-sn-glycerol 3-phosphate + CoA in the cytosol. Tetradecanoyl-CoA(myristoyl)-glycerol-3-phosphate O-acyltransferase, encoded by LFZ56_RS20245 or (LFZ56_RS03330 and LFZ56_RS12830).
- dTDP-4-dehydro-6-deoxy-alpha-D-glucose(2-) + L-glutamate → 2-Oxoglutarate + dTDP-4-amino-4,6-dideoxy-D-galactose in the cytosol. dTDP-4-amino-4,6-dideoxy-D-glucose transaminase (EC 2.6.1.59), encoded by LFZ56_RS21560.
- Acetyl-CoA + dTDP-4-amino-4,6-dideoxy-D-galactose → CoA + dTDP-4-acetamido-4,6-dideoxy-D-galactose + H+ in the cytosol. dTDP-4-amino-4,6-dideoxy-D-glucose acetyltransferase (EC 2.3.1.210), encoded by LFZ56_RS21565.
- dTDP-4-dehydro-6-deoxy-alpha-D-glucose(2-) → dTDP-4-dehydro-6-deoxy-L-mannose(2-) in the cytosol. DTDP-4-Dehydrorhamnose 3, 5-Epimerase (EC 5.1.3.13), no gene assigned.
- Myristoyllipoteichoic acid (n=24), linked, unsubstituted + 24 UDP-N-acetyl-alpha-D-glucosamine(2-) ⇌ 24 H+ + Myristoyllipoteichoic acid (n=24), linked, N-acetyl-D-glucosamine + 24 UDP in the cytosol. myristoyl-lipoteichoic acid synthesis (n=24), linked, N-acetylglucosamine substituted (EC 2.7.8.-), encoded by LFZ56_RS21595.
- Palmitoyllipoteichoic acid (n=24), linked, unsubstituted + 24 UDP-N-acetyl-alpha-D-glucosamine(2-) ⇌ 24 H+ + Palmitoyllipoteichoic acid (n=24), linked, N-acetyl-D-glucosamine + 24 UDP in the cytosol. palmitoyl-lipoteichoic acid synthesis (n=24), linked, N-acetylglucosamine substituted (EC 2.7.8.-), encoded by LFZ56_RS21595.
- Stearoyllipoteichoic acid (n=24), linked, unsubstituted + 24 UDP-N-acetyl-alpha-D-glucosamine(2-) ⇌ 24 H+ + Stearoyllipoteichoic acid (n=24), linked, N-acetyl-D-glucosamine + 24 UDP in the cytosol. stearoyl-lipoteichoic acid synthesis (n=24), linked, N-acetylglucosamine substituted (EC 2.7.8.-), encoded by LFZ56_RS21595.
- Anteisopentadecanoyllipoteichoic acid (n=24), linked, unsubstituted + 24 UDP-N-acetyl-alpha-D-glucosamine(2-) ⇌ Anteisopentadecanoyllipoteichoic acid (n=24), linked, N-acetyl-D-glucosamine + 24 H+ + 24 UDP in the cytosol. anteisopentadecanoyl-lipoteichoic acid synthesis (n=24), linked, N-acetylglucosamine substituted (EC 2.7.8.-), encoded by LFZ56_RS21595.
- Anteisoheptadecanoyllipoteichoic acid (n=24), linked, unsubstituted + 24 UDP-N-acetyl-alpha-D-glucosamine(2-) ⇌ Anteisoheptadecanoyllipoteichoic acid (n=24), linked, N-acetyl-D-glucosamine + 24 H+ + 24 UDP in the cytosol. anteisoheptadecanoyl-lipoteichoic acid synthesis (n=24), linked, N-acetylglucosamine substituted (EC 2.7.8.-), encoded by LFZ56_RS21595.
- Isotetradecanoyllipoteichoic acid (n=24), linked, unsubstituted + 24 UDP-N-acetyl-alpha-D-glucosamine(2-) ⇌ 24 H+ + Isotetradecanoyllipoteichoic acid (n=24), linked, N-acetyl-D-glucosamine + 24 UDP in the cytosol. isotetradecanoyl-lipoteichoic acid synthesis (n=24), linked, N-acetylglucosamine substituted (EC 2.7.8.-), encoded by LFZ56_RS21595.
- Isopentadecanoyllipoteichoic acid (n=24), linked, unsubstituted + 24 UDP-N-acetyl-alpha-D-glucosamine(2-) ⇌ 24 H+ + Isopentadecanoyllipoteichoic acid (n=24), linked, N-acetyl-D-glucosamine + 24 UDP in the cytosol. isopentadecanoyl-lipoteichoic acid synthesis (n=24), linked, N-acetylglucosamine substituted (EC 2.7.8.-), encoded by LFZ56_RS21595.
- Isohexadecanoyllipoteichoic acid (n=24), linked, unsubstituted + 24 UDP-N-acetyl-alpha-D-glucosamine(2-) ⇌ 24 H+ + Isohexadecanoyllipoteichoic acid (n=24), linked, N-acetyl-D-glucosamine + 24 UDP in the cytosol. isohexadecanoyl-lipoteichoic acid synthesis (n=24), linked, N-acetylglucosamine substituted (EC 2.7.8.-), encoded by LFZ56_RS21595.
- Isoheptadecanoyllipoteichoic acid (n=24), linked, unsubstituted + 24 UDP-N-acetyl-alpha-D-glucosamine(2-) ⇌ 24 H+ + Isoheptadecanoyllipoteichoic acid (n=24), linked, N-acetyl-D-glucosamine + 24 UDP in the cytosol. isoheptadecanoyl-lipoteichoic acid synthesis (n=24), linked, N-acetylglucosamine substituted (EC 2.7.8.-), encoded by LFZ56_RS21595.
- H+ + NADPH + UDP-N-acetyl-3-O-(1-carboxyvinyl)-D-glucosamine → NADP+ + UDP-N-acetylmuramate in the cytosol. UDP-N-acetylenolpyruvoylglucosamine reductase (EC 1.1.1.158), encoded by LFZ56_RS20605.
- L-alanine + ATP + UDP-N-acetylmuramate → ADP + H+ + phosphate + UDP-N-acetylmuramoyl-L-alanine in the cytosol. UDP-N-acetylmuramoyl-L-alanine synthetase (EC 6.3.2.8), encoded by LFZ56_RS17815.
- ATP + D-Glutamate + UDP-N-acetylmuramoyl-L-alanine → ADP + H+ + phosphate + UDP-N-acetylmuramoyl-L-alanyl-D-glutamate in the cytosol. UDP-N-acetylmuramoyl-L-alanyl-D-glutamate synthetase (EC 6.3.2.9), encoded by LFZ56_RS17830.
- meso-2,6-Diaminoheptanedioate + ATP + UDP-N-acetylmuramoyl-L-alanyl-D-glutamate → ADP + H+ + phosphate + UDP-N-acetylmuramoyl-L-alanyl-D-gamma-glutamyl-meso-2,6-diaminopimelate in the cytosol. UDP-N-acetylmuramoyl-L-alanyl-D-glutamyl-meso-2,6-diaminopimelate synthetase (EC 6.3.2.13), encoded by LFZ56_RS17845.
- D-Alanyl-D-alanine + ATP + UDP-N-acetylmuramoyl-L-alanyl-D-gamma-glutamyl-meso-2,6-diaminopimelate → ADP + H+ + phosphate + UDP-N-acetylmuramoyl-L-alanyl-D-glutamyl-meso-2,6-diaminopimeloyl-D-alanyl-D-alanine in the cytosol. UDP-N-acetylmuramoyl-L-alanyl-D-glutamyl-meso-2,6-diaminopimeloyl-D-alanyl-D-alanine synthetase (EC 6.3.2.15), no gene assigned.
- Undecaprenyl phosphate + UDP-N-acetylmuramoyl-L-alanyl-D-glutamyl-meso-2,6-diaminopimeloyl-D-alanyl-D-alanine → Undecaprenyl-diphospho-N-acetylmuramoyl-L-alanyl-D-glutamyl-meso-2,6-diaminopimeloyl-D-alanyl-D-alanine + UMP in the cytosol. phospho-N-acetylmuramoyl-pentapeptide-transferase (meso-2,6-diaminopimelate) (EC 2.7.8.13), encoded by LFZ56_RS17835.
- UDP-N-acetyl-alpha-D-glucosamine(2-) + Undecaprenyl-diphospho-N-acetylmuramoyl-L-alanyl-D-glutamyl-meso-2,6-diaminopimeloyl-D-alanyl-D-alanine → H+ + Undecaprenyl-diphospho-N-acetylmuramoyl-(N-acetylglucosamine)-L-ala-D-glu-meso-2,6-diaminopimeloyl-D-ala-D-ala + UDP in the cytosol. UDP-N-acetylglucosamine-N-acetylmuramyl-(pentapeptide)pyrophosphoryl-undecaprenol N-acetylglucosamine transferase (EC 2.4.1.227), encoded by LFZ56_RS17820.
- ATP + Ammonium + Undecaprenyl-diphospho-N-acetylmuramoyl-(N-acetylglucosamine)-L-ala-D-glu-meso-2,6-diaminopimeloyl-D-ala-D-ala → ADP + H+ + phosphate + Undecaprenyl-diphospho-N-acetylmuramoyl-(N-acetylglucosamine)-L-alanyl-D-glutaminyl-meso-2,6-diaminopimeloyl-D-alanyl-D-alanine in the cytosol. glutamine synthetase (uaagmda) (EC 6.3.1.2), encoded by LFZ56_RS21120.
- Peptidoglycan polymer (n-1 subunits) + H+ + Undecaprenyl-diphospho-N-acetylmuramoyl-(N-acetylglucosamine)-L-ala-D-glu-meso-2,6-diaminopimeloyl-D-ala-D-ala → Peptidoglycan polymer (n subunits) + CO2 + Undecaprenyl diphosphate in the cytosol. Peptidoglycan subunit synthesis, encoded by LFZ56_RS17450 or LFZ56_RS01645.
- H2O + Undecaprenyl diphosphate → H+ + phosphate + Undecaprenyl phosphate in the cytosol. undecaprenyl-diphosphatase (EC 3.6.1.27), encoded by LFZ56_RS03340.
- UDP-N-acetyl-alpha-D-glucosamine(2-) + Undecaprenyl phosphate → UMP + Undecaprenyl diphospho N-acetyl-glucosamine in the cytosol. UDP-N-acetylglucosamine:undecaprenylphosphate N-acetylglucosamine -1-phosphate transferase (EC 2.7.8.33), encoded by LFZ56_RS21595.
- UDP-N-acetylmuramoyl-L-alanyl-gamma-D-glutamyl-L-lysyl-D-alanyl-D-alanine + Undecaprenyl phosphate → Undecaprenyl-diphospho-N-acetylmuramoyl-L-alanyl-gamma-D-glutamyl-L-lysyl-D-alanyl-D-alanine + UMP in the cytosol. phospho-N-acetylmuramoyl-pentapeptide-transferase (gamma-glutamate) (EC 2.7.8.13), encoded by LFZ56_RS17835.
- Undecaprenyl-diphospho-N-acetylmuramoyl-L-alanyl-gamma-D-glutamyl-L-lysyl-D-alanyl-D-alanine + UDP-N-acetyl-alpha-D-glucosamine(2-) → H+ + Undecaprenyl-diphospho-N-acetylmuramoyl-(N-acetylglucosamine)-L-alanyl-gamma-D-glutamyl-L-lysyl-D-alanyl-D-alanine + UDP in the cytosol. UDP-N-acetylglucosamine-N-acetylmuramyl-(pentapeptide)pyrophosphoryl-undecaprenol N-acetylglucosamine transferase (EC 2.4.1.227), encoded by LFZ56_RS17820.
- ATP + Ammonium + Undecaprenyl-diphospho-N-acetylmuramoyl-(N-acetylglucosamine)-L-alanyl-gamma-D-glutamyl-L-lysyl-D-alanyl-D-alanine → ADP + H+ + phosphate + Undecaprenyl-diphospho-N-acetylmuramoyl-(N-acetylglucosamine)-L-alanyl-D-isoglutaminyl-L-lysyl-D-alanyl-D-alanine in the cytosol. glutamine synthetase (uaaGgla) (EC 6.3.1.2), encoded by LFZ56_RS21120.
- Farnesyl diphosphate + 8 Isopentenyl diphosphate → 8 Diphosphate + Undecaprenyl diphosphate in the cytosol. Undecaprenyl diphosphate synthase (EC 2.5.1.31), encoded by LFZ56_RS17320.